Organism: Sinorhizobium mexicanum. Proteins placed by automatic annotation (unreviewed entries).

Sub-pathway: sn-glycerol 3-phosphate from glycerol
Step 1 of 1: glycerol kinase (EC 2.7.1.30). Genes: glpK (FKV68_15495, A0A859QLV1)
  glycerol + ATP = sn-glycerol 3-phosphate + ADP + H(+) [RHEA:21644]

Pathway: glycerol degradation via glycerol kinase pathway (polyol metabolism) in Sinorhizobium mexicanum.
